# 944463 targets

Organism: Arabidopsis lyrata
Source: PlantRegMap
Method: promoter scan with the factor's binding motif, no further support

Genes with the motif in their promoter (1221):
311305, 311313, 311459, 311482, 311738, 311843, 312271, 312565, 312882, 313049, 313246, 313512, 313543, 313572, 313639, 313917, 313993, 314163, 314229, 314261, 314421, 314745, 314877, 314878, 315311,
315925, 316331, 316612, 317013, 317083, 317466, 317521, 317739, 318449, 318717, 319176, 319240, 320270, 320520, 320761, 320775, 321151, 321280, 322272, 322480, 322499, 322676, 322696, 323091, 323168,
323331, 323669, 323672, 323685, 323710, 323833, 324032, 324508, 324693, 324780, 324794, 325603, 326334, 326521, 326748, 326979, 327206, 327738, 328078, 328224, 328336, 329048, 329577, 330113, 330218,
330295, 330455, 330600, 330601, 330612, 330665, 330893, 330947, 331131, 331183, 331707, 331733, 332172, 332265, 333020, 333044, 333053, 333237, 333309, 333392, 333465, 333922, 333980, 334363, 334563,
334636, 334850, 335029, 335233, 335256, 335524, 336206, 336411, 336756, 336806, 336820, 336994, 337067, 337098, 337343, 337393, 337783, 337885, 338073, 338567, 338633, 338769, 339044, 339406, 339433,
339621, 340294, 341076, 341755, 341959, 342398, 342455, 342687, 342703, 342752, 342844, 343169, 343837, 344113, 344210, 344395, 344577, 344590, 344955, 345328, 346360, 346451, 346452, 346453, 346455,
346618, 346988, 346994, 347008, 347271, 347425, 347431, 347510, 347883, 348107, 348528, 349113, 349470, 349604, 349774, 350644, 351375, 351421, 351449, 351886, 352245, 352825, 353102, 353562, 353746,
354010, 354188, 355629, 355774, 356397, 356527, 356728, 356893, 357005, 357447, 357521, 358227, 358254, 358300, 358545, 358729, 358754, 358997, 359033, 359313, 359535, 359594, 359596, 359639, 359733,
359775, 470081, 470202, 470213, 470241, 470251, 470259, 470362, 470500, 470561, 470629, 470704, 470745, 470774, 471023, 471047, 471106, 471112, 471138, 471300, 471301, 471310, 471373, 471551, 471685,
471721, 471936, 471960, 471979, 472079, 472127, 472150, 472180, 472193, 472220, 472233, 472259, 472549, 472580, 472587, 472658, 472690, 472752, 472990, 473051, 473107, 473228, 473306, 473311, 473408,
473486, 473508, 473569, 473645, 473742, 473867, 473930, 473996, 474012, 474153, 474162, 474203, 474214, 474215, 474241, 474268, 474427, 474543, 474563, 474663, 474687, 474829, 474857, 475030, 475075,
475086, 475088, 475101, 475177, 475246, 475282, 475341, 475376, 475495, 475499, 475721, 475772, 475803, 475938, 475950, 476060, 476128, 476197, 476279, 476307, 476315, 476418, 476461, 476577, 476809,
476843, 477114, 477291, 477298, 477332, 477335, 477411, 477436, 477551, 477746, 477864, 477936, 477952, 478001, 478024, 478188, 478196, 478197, 478254, 478277, 478305, 478395, 478465, 478489, 478516,
478579, 478837, 478942, 478948, 478970, 478971, 479052, 479168, 479266, 479325, 479518, 479611, 479772, 479810, 479857, 479891, 479925, 479938, 479958, 479972, 479998, 480001, 480108, 480132, 480308,
480348, 480386, 480422, 480442, 480636, 480637, 480711, 480853, 480954, 480956, 481060, 481204, 481209, 481262, 481294, 481300, 481407, 481450, 481458, 481721, 481807, 481856, 482026, 482042, 482164,
482244, 482283, 482492, 482498, 482613, 482642, 482644, 482682, 482876, 482966, 483124, 483156, 483326, 483429, 483467, 483606, 483764, 483803, 483863, 483869, 483934, 483936, 484042, 484112, 484149,
484188, 484387, 484442, 484754, 484792, 484805, 484897, 484900, 484955, 484989, 485127, 485217, 485221, 485314, 485372, 485471, 485482, 485612, 486111, 486123, 486155, 486171, 486264, 486428, 486521,
486522, 486580, 486581, 486587, 486598, 486617, 486633, 486706, 486728, 486769, 486774, 486783, 486784, 486817, 486909, 487162, 487250, 487347, 487923, 488135, 488242, 488304, 488489, 488495, 488501,
488575, 488728, 488765, 488766, 488786, 489241, 489362, 489449, 489488, 489648, 489762, 489806, 489947, 489948, 490118, 490155, 490205, 490214, 490246, 490263, 490264, 490284, 490379, 490476, 490508,
490539, 490697, 490739, 490755, 490852, 490970, 491116, 491124, 491167, 491173, 491406, 491586, 491684, 491720, 491767, 491792, 492028, 492045, 492252, 492352, 492485, 492521, 492557, 492664, 492692,
492693, 492718, 492772, 492776, 492815, 492840, 492863, 492869, 493126, 493294, 493314, 493354, 493412, 493415, 493487, 493518, 493547, 493687, 493934, 493953, 493967, 494165, 494218, 494333, 494505,
494572, 494579, 494659, 494807, 494821, 494823, 495170, 495185, 495209, 495306, 495379, 495497, 495572, 495590, 495631, 495766, 495829, 495834, 495988, 496148, 496246, 496290, 496305, 496435, 496441,
496480, 496620, 496643, 496682, 496683, 496743, 496790, 496819, 496820, 496844, 496910, 497154, 497185, 497246, 497263, 497275, 497397, 497408, 497422, 497456, 497488, 497529, 497538, 887357, 887450,
887565, 887593, 887679, 887721, 887774, 887923, 888770, 888825, 888976, 889289, 889656, 889727, 889838, 889956, 890072, 890236, 890387, 890515, 890769, 891016, 891028, 891076, 891114, 891137, 891181,
891186, 891237, 891524, 891600, 891933, 892225, 892269, 892283, 892425, 892739, 892856, 893082, 893739, 893746, 893810, 894054, 894141, 894491, 894781, 895265, 895312, 895406, 895411, 895426, 895453,
895513, 895736, 895839, 895867, 896100, 896454, 896524, 896724, 896735, 896760, 896941, 897114, 897165, 897167, 897229, 897230, 897299, 897321, 897334, 897335, 897358, 897419, 897711, 897788, 898355,
898750, 899140, 899203, 899295, 899422, 899542, 899689, 899782, 900004, 900007, 900118, 900263, 900387, 900404, 900434, 900473, 900741, 900835, 900883, 901018, 901208, 901967, 902223, 902224, 902574,
902586, 902591, 902782, 902826, 903004, 903082, 903316, 903601, 904144, 905056, 905531, 905663, 905724, 905733, 906015, 906092, 906174, 906179, 906268, 906318, 906345, 906372, 906399, 906648, 906697,
906746, 906919, 907155, 907172, 907180, 907271, 907367, 907673, 907713, 907782, 908029, 908653, 908717, 908719, 908965, 909249, 909351, 909435, 909468, 909573, 909736, 910311, 910388, 911052, 911072,
911216, 911640, 911684, 912062, 912067, 912387, 912607, 912837, 913003, 913375, 913407, 913460, 913598, 913606, 913657, 913844, 913849, 913909, 914269, 914555, 914882, 914986, 915038, 915066, 915117,
915119, 915237, 915326, 915338, 915481, 915590, 915648, 915658, 915663, 915870, 916017, 916249, 916250, 916259, 916294, 916526, 916613, 916639, 916643, 916896, 916914, 917136, 917640, 917793, 917892,
917939, 918001, 918031, 918311, 918532, 918607, 918672, 918737, 919090, 919111, 919223, 919374, 919381, 919422, 919615, 919726, 920142, 920212, 920365, 920395, 920474, 920672, 920924, 921070, 921263,
921341, 921362, 921363, 921381, 921494, 921530, 921545, 921674, 921747, 921752, 921807, 921816, 921847, 921889, 921905, 921968, 922049, 922054, 922237, 922318, 922355, 922408, 922568, 922573, 922640,
922711, 922723, 922812, 922942, 922958, 923017, 923024, 923114, 923147, 923317, 923365, 923366, 923398, 923482, 923557, 923591, 923633, 923687, 923753, 923779, 924096, 924153, 924257, 924260, 924340,
924478, 924514, 924530, 924531, 924708, 924726, 924919, 924952, 925007, 925019, 925053, 925138, 925197, 925310, 925338, 925746, 925780, 925980, 926011, 926073, 926115, 926155, 926203, 926231, 926293,
926321, 926546, 926547, 926900, 926901, 926972, 927049, 927077, 927082, 927086, 927147, 927211, 927353, 927394, 927517, 927520, 927538, 927661, 927833, 927934, 928156, 928256, 928358, 928372, 928432,
928586, 928875, 929099, 929143, 929144, 929301, 929328, 929350, 929488, 929564, 929682, 929753, 929889, 929976, 929977, 930194, 930229, 930322, 930323, 930428, 930445, 930455, 930461, 930483, 930508,
930544, 930547, 930548, 930960, 930961, 930964, 931052, 931085, 931106, 931308, 931351, 931375, 931525, 931606, 931794, 932028, 932036, 932140, 932181, 932206, 932247, 932325, 932329, 932364, 932406,
932428, 932464, 932524, 932548, 932568, 932592, 932598, 932711, 932797, 932896, 932903, 932931, 932939, 932998, 933191, 933450, 933507, 933521, 933612, 933646, 933726, 933819, 934018, 934220, 934248,
934346, 934482, 934496, 934676, 934699, 934706, 934902, 934913, 935096, 935117, 935148, 935150, 935495, 935521, 935582, 935619, 935623, 935625, 935730, 935759, 935928, 935977, 935988, 936004, 936255,
936256, 936456, 936481, 936491, 936543, 936568, 936569, 936587, 936637, 936658, 936786, 936852, 936861, 936864, 936987, 937014, 937021, 937299, 937568, 937685, 937695, 937723, 937728, 937828, 937932,
938119, 938385, 938484, 938515, 938542, 938644, 938705, 938731, 938990, 939075, 939090, 939103, 939182, 939208, 939229, 939289, 939290, 939381, 939440, 939441, 939468, 939543, 939586, 939636, 939666,
939847, 939998, 940076, 940242, 940275, 940337, 940511, 940570, 940598, 941021, 941071, 941190, 941198, 941199, 941200, 941230, 941395, 941404, 941410, 941522, 941550, 941792, 941802, 941983, 942094,
942130, 942407, 942704, 942705, 942728, 942778, 942815, 942832, 942841, 942848, 942928, 942959, 942962, 943168, 943213, 943245, 943255, 943325, 943349, 943396, 943526, 943543, 943625, 943647, 943674,
943767, 943829, 943830, 943862, 943990, 943991, 944003, 944075, 944253, 944393, 944508, 944690, 944802, 944847, 944964, 944981, 945048, 945082, 945158, 945188, 945285, 945291, 945458, 945614, 945676,
945679, 945854, 946041, 946100, 946141, 946237, 946241, 946602, 946651, 946655, 946710, 946828, 946858, 946921, 947150, 947151, 947205, 947213, 947222, 947253, 947452, 947478, 947484, 947553, 947574,
947595, 947602, 947722, 947731, 947748, 947825, 947885, 947896, 948014, 948148, 948291, 948327, 948388, 948445, 948446, 948509, 948601, 948877, 948975, 949010, 949031, 949056, 949096, 949184, 949189,
949194, 949384, 949403, 949410, 949422, 949560, 949655, 949753, 949937, 949999, 950041, 950092, 950101, 950326, 950384, 950397, 950547, 950687, 950858, 950998, 951075, 951404, 951424, 951425, 951503,
951637, 951661, 951681, 951925, 952009, 952086, 952099, 952205, 952293, 952301, 952352, 952354, 952368, 952388, 952451, 952507, 952513, 952590, 952620, 952629, 952638
